A KEGG organism pathway
Organism: Aceticella autotrophica (Prokaryotes > Bacteria > Clostridia > Aceticella)
Derived from the reference map by orthology, which does not show that the pathway is active here.
Only part of this genome's gene assignments is listed here.

[Genes]
ACETAC_08465: NADP-dependent isocitrate dehydrogenase [K00031; EC 1.1.1.42]

This pathway is Peroxisome - Aceticella autotrophica.
KEGG pathway aaut04146
Class: Cellular Processes > Transport and catabolism
